Adenine and Adenosine Salvage I (PW495689)

Organism: Escherichia coli (strain 55989 / EAEC)
Category: Metabolic
Propagated by homology from PW002069

Description
The salvage of adenine begins with adenine being transporter into the cytosol through a adeP hydrogen symporter. Once in the cytosol adenine is degraded by reacting with a ribose-1-phosphate through an adenosine phosphorylase resulting in the release of a phosphate and adenosine. Adenosine is then deaminated by reacting with water, a hydrogen ion and an adenosine deaminase resulting in the release of an ammonium and a inosine . Inosine then reacts with a phosphate through a inosine phosphorylase resulting in the release of a ribose 1-phosphate and a hypoxanthine. Hypoxanthine reacts with a PRPP through a hypoxanthine phosphoribosyltransferase resulting in the release of a pyrophosphate and a IMP molecule.

Reactions among these elements
1. Hypoxanthine + Phosphoribosyl pyrophosphate => Inosinic acid + Pyrophosphate; catalysed by xanthine-guanine phosphoribosyltransferase

Proteins
Purine nucleoside phosphorylase deoD-type

Genes in the diagram
yjcD, recC, deoD, gpt

Compounds and other labels in the diagram
Adenine; Adenosine; Ammonium; Hydrogen Ion; Hypoxanthine; Inosine; Inosinic acid; Phosphate; Phosphoribosyl pyrophosphate; Protein; Pyrophosphate; Ribose 1-phosphate; Water